One subsystem of EMBL GEMs Leptospirillum ferriphilum ML 04, a genome-scale metabolic model of Leptospirillum ferriphilum ML 04: 4 reactions and 5 genes.
The model file names no subsystems; reactions are grouped by the subsystem or pathway that their identifiers have in BiGG, VMH, KEGG or MetaCyc, so a group may be only a fragment of its pathway.

1. Methylglyoxal synthase, EC 4.2.3.3
   Dihydroxyacetone phosphate -> Methylglyoxal + Phosphate  (cytosol)
   Genes: none (spontaneous)

2. Aldose reductase (methylglyoxal), EC 1.1.1.-
   H+ + Methylglyoxal + Nicotinamide adenine dinucleotide phosphate - reduced -> Acetol + Nicotinamide adenine dinucleotide phosphate  (cytosol)
   Genes: WP_014961420.1

3. Lactoylglutathione lyase, EC 4.4.1.5
   Reduced glutathione + Methylglyoxal -> (R)-S-Lactoylglutathione  (cytosol)
   Genes: WP_014959877.1 or WP_014962216.1

4. Hydroxyacylglutathione hydrolase, EC 3.1.2.6
   H2O + (R)-S-Lactoylglutathione -> Reduced glutathione + H+ + D-Lactate  (cytosol)
   Genes: WP_014959864.1 or WP_014960390.1

Genes: WP_014961420.1, WP_014959864.1, WP_014960390.1, WP_014959877.1, WP_014962216.1

Subsystem: Methylglyoxal Metabolism